# Protein modification > glycosylation > N-linked glycosylation > complex N-glycan maturation > N-acetylglucosamine transferase (GnT-I)

Organism: Calamus simplicifolius
Source: MapMan bin assignment (PLAZA 5.0)

Genes assigned to this bin (1):
- CALSI_Maker00044792

Identifier: 18.1.1.6.5
Parent bin: Protein modification > glycosylation > N-linked glycosylation > complex N-glycan maturation
